A KEGG organism pathway
Organism: Peribacillus frigoritolerans (Prokaryotes > Bacteria > Bacilli > Peribacillus)
Derived from the reference map by orthology, which does not show that the pathway is active here.

Reaction sequence 1:
(1) 5-Phospho-alpha-D-ribose 1-diphosphate <=> 1-(5-Phospho-D-ribosyl)-ATP. 1-(5-Phospho-D-ribosyl)-ATP + Diphosphate <=> ATP + 5-Phospho-alpha-D-ribose 1-diphosphate (R01071, EC 2.4.2.17). Catalysed by ATP phosphoribosyltransferase: hisG (L8956_25070); ATP phosphoribosyltransferase regulatory subunit: L8956_25075.
(2) 1-(5-Phospho-D-ribosyl)-ATP => Phosphoribosyl-AMP. 1-(5-Phospho-D-ribosyl)-ATP + H2O <=> Phosphoribosyl-AMP + Diphosphate (R04035, EC 3.6.1.31). Catalysed by phosphoribosyl-AMP cyclohydrolase / phosphoribosyl-ATP pyrophosphohydrolase: hisIE (L8956_25040).
(3) Phosphoribosyl-AMP => 5-(5-Phospho-D-ribosylaminoformimino)-1-(5-phosphoribosyl)-imidazole-4-carboxamide. Phosphoribosyl-AMP + H2O <=> 5-(5-Phospho-D-ribosylaminoformimino)-1-(5-phosphoribosyl)-imidazole-4-carboxamide (R04037, EC 3.5.4.19). Catalysed by phosphoribosyl-AMP cyclohydrolase / phosphoribosyl-ATP pyrophosphohydrolase: hisIE.
(4) 5-(5-Phospho-D-ribosylaminoformimino)-1-(5-phosphoribosyl)-imidazole-4-carboxamide <=> N-(5'-Phospho-D-1'-ribulosylformimino)-5-amino-1-(5''-phospho-D-ribosyl)-4-imidazolecarboxamide (R04640, EC 5.3.1.16). Catalysed by phosphoribosylformimino-5-aminoimidazole carboxamide ribotide isomerase: hisA (L8956_25050).
(5) N-(5'-Phospho-D-1'-ribulosylformimino)-5-amino-1-(5''-phospho-D-ribosyl)-4-imidazolecarboxamide => D-erythro-1-(Imidazol-4-yl)glycerol 3-phosphate. N-(5'-Phospho-D-1'-ribulosylformimino)-5-amino-1-(5''-phospho-D-ribosyl)-4-imidazolecarboxamide + L-Glutamine <=> D-erythro-1-(Imidazol-4-yl)glycerol 3-phosphate + 1-(5'-Phosphoribosyl)-5-amino-4-imidazolecarboxamide + L-Glutamate (R04558, EC 4.3.2.10). Catalysed by imidazole glycerol-phosphate synthase subunit HisF: hisF (L8956_25045); imidazole glycerol-phosphate synthase subunit HisH: hisH (L8956_25055).
(6) D-erythro-1-(Imidazol-4-yl)glycerol 3-phosphate => 3-(Imidazol-4-yl)-2-oxopropyl phosphate. D-erythro-1-(Imidazol-4-yl)glycerol 3-phosphate <=> 3-(Imidazol-4-yl)-2-oxopropyl phosphate + H2O (R03457, EC 4.2.1.19). Catalysed by imidazoleglycerol-phosphate dehydratase: hisB (L8956_25060).
(7) 3-(Imidazol-4-yl)-2-oxopropyl phosphate <=> L-Histidinol phosphate. L-Histidinol phosphate + 2-Oxoglutarate <=> 3-(Imidazol-4-yl)-2-oxopropyl phosphate + L-Glutamate (R03243, EC 2.6.1.9). Catalysed by histidinol-phosphate aminotransferase: hisC (L8956_05740), hisC (L8956_16085).
(8) L-Histidinol phosphate => L-Histidinol. L-Histidinol phosphate + H2O <=> L-Histidinol + Orthophosphate (R03013, EC 3.1.3.15). Catalysed by histidinol-phosphatase (PHP family): L8956_15295, hisJ (L8956_19035).
(9) L-Histidinol => L-Histidinal. L-Histidinol + NAD+ <=> L-Histidinal + NADH + H+ (R03012, EC 1.1.1.23). Catalysed by histidinol dehydrogenase: hisD (L8956_25065).
(10) L-Histidinal => L-Histidine. L-Histidinal + H2O + NAD+ <=> L-Histidine + NADH + H+ (R01163, EC 1.1.1.23). Catalysed by histidinol dehydrogenase: hisD.

Reaction sequence 2 (genes listed for only part of it):
(1) L-Histidine => Urocanate. L-Histidine <=> Urocanate + Ammonia (R01168, EC 4.3.1.3). Catalysed by histidine ammonia-lyase: hutH (L8956_02030), hutH (L8956_10965).
(2) Urocanate => 4-Imidazolone-5-propanoate. 4-Imidazolone-5-propanoate <=> Urocanate + H2O (R02914, EC 4.2.1.49). Catalysed by urocanate hydratase: hutU (L8956_10940).
(3) 4-Imidazolone-5-propanoate => N-Formimino-L-glutamate. 4-Imidazolone-5-propanoate + H2O <=> N-Formimino-L-glutamate (R02288, EC 3.5.2.7). Catalysed by imidazolonepropionase: hutI (L8956_10945).
(4) N-Formimino-L-glutamate => N-Formyl-L-glutamate. Reaction R02286. No gene is listed for this step.
(5) N-Formyl-L-glutamate => L-Glutamate. Reaction R00525. No gene is listed for this step.
- Alternative to steps 4-5: N-Formimino-L-glutamate => L-Glutamate. N-Formimino-L-glutamate + H2O <=> L-Glutamate + Formamide (R02285, EC 3.5.3.8). Catalysed by formiminoglutamase: hutG (L8956_10265), hutG (L8956_11155).

Further reactions:
- Imidazole-4-acetaldehyde => Imidazole-4-acetate. Imidazole-4-acetaldehyde + NAD+ + H2O <=> Imidazole-4-acetate + NADH + H+ (R04065, EC 1.2.1.3). Catalysed by aldehyde dehydrogenase (NAD+): L8956_05470, L8956_06970, L8956_13560.

Other genes on the map:
- L8956_01840: flavin monoamine oxidase family protein [K03334; EC 1.4.3.2]
- L8956_11895: flavin monoamine oxidase family protein [K03334; EC 1.4.3.2]

This pathway is Histidine metabolism - Peribacillus frigoritolerans.
KEGG pathway pfri00340
Class: Metabolism > Amino acid metabolism

Modules complete in this genome:
- Histidine biosynthesis, PRPP => histidine (M00026)
- Histidine degradation, histidine => N-formiminoglutamate => glutamate (M00045)
